UMP biosynthesis via de novo pathway in Mesobacillus foraminis

Class: Pyrimidine metabolism. Proteins placed by automatic annotation (unreviewed entries).

Sub-pathway: (S)-dihydroorotate from bicarbonate
Step 1 of 3: carbamoyl-phosphate synthase (glutamine-hydrolyzing) (EC 6.3.5.5); glutaminase (EC 3.5.1.2). Genes: carA (EV146_105341, A0A4R2BGP0), carA (EV146_101221, A0A4R2BL35)
  hydrogencarbonate + L-glutamine + 2 ATP + H2O = carbamoyl phosphate + L-glutamate + 2 ADP + phosphate + 2 H(+) [RHEA:18633]
  L-glutamine + H2O = L-glutamate + NH4(+) [RHEA:15889]
Step 1 of 3: carbamoyl-phosphate synthase (glutamine-hydrolyzing) (EC 6.3.5.5); carbamoyl-phosphate synthase (ammonia) (EC 6.3.4.16). Genes: carB (EV146_105340, A0A4R2BH15), carB (EV146_101220, A0A4V2RE97)
  hydrogencarbonate + L-glutamine + 2 ATP + H2O = carbamoyl phosphate + L-glutamate + 2 ADP + phosphate + 2 H(+) [RHEA:18633]
  hydrogencarbonate + NH4(+) + 2 ATP = carbamoyl phosphate + 2 ADP + phosphate + 2 H(+) [RHEA:18029]
Step 2 of 3: aspartate carbamoyltransferase (EC 2.1.3.2). Genes: pyrB (EV146_105343, A0A4R2BGQ2)
  carbamoyl phosphate + L-aspartate = N-carbamoyl-L-aspartate + phosphate + H(+) [RHEA:20013]
Step 3 of 3: dihydroorotase (EC 3.5.2.3). Genes: pyrC (EV146_105342, A0A4R2BIC1)
  (S)-dihydroorotate + H2O = N-carbamoyl-L-aspartate + H(+) [RHEA:24296]

Sub-pathway: orotate from (S)-dihydroorotate (NAD(+) route)
Step 1 of 1: dihydroorotate dehydrogenase (NAD(+)) (EC 1.3.1.14). Genes: pyrD (EV146_105338, A0A4V2RDQ0)
  (S)-dihydroorotate + NAD(+) = orotate + NADH + H(+) [RHEA:13513]
  (S)-dihydroorotate + A = orotate + AH2 [RHEA:18073]

Sub-pathway: UMP from orotate
Step 1 of 2: orotate phosphoribosyltransferase (EC 2.4.2.10). Genes: pyrE (EV146_105336, A0A4R2BFC1)
  orotidine 5'-phosphate + diphosphate = orotate + 5-phospho-alpha-D-ribose 1-diphosphate [RHEA:10380]
Step 2 of 2: orotidine-5'-phosphate decarboxylase (EC 4.1.1.23). Genes: pyrF (EV146_105337, A0A4R2BI28)
  orotidine 5'-phosphate + H(+) = UMP + CO2 [RHEA:11596]

Not placed at a step:
Other members. Genes: pyrK (EV146_105339, A0A4R2BFD0)
